# Gcc2
Organism: Mus musculus (translated from human by orthology)
Identifier: Q8CHG3
Protein name: GRIP and coiled-coil domain-containing protein 2

Regulation collected from pathway and interaction resources:
Rab9a (Ras-related protein Rab-9A) activates Gcc2 [SIGNOR; PMID 18195106]
Ar (Androgen receptor) regulates transcription of Gcc2 [HTRIdb; PMID 20610535]
Foxo3 (Forkhead box protein O3) induces transcription of Gcc2 [TFactS; PMID 18239069]
Binding partners, no direction known: Gcc2 [HINT, HPRD, Lit-BM-17; PMID 18243103, 15654769]; Rab6a [HINT, IntAct, Lit-BM-17; PMID 18243103]